A KEGG organism pathway
Organism: Bacillus bombysepticus (Prokaryotes > Bacteria > Bacilli > Bacillus)
Projected from a reference pathway through KEGG orthologs, so not all of it need apply to this organism.

[Reaction sequence 1]
Step 1: Tetrahydrofolate <=> 5,10-Methylenetetrahydrofolate. 5,10-Methylenetetrahydrofolate + Glycine + H2O <=> Tetrahydrofolate + L-Serine (R00945, EC 2.1.2.1). Catalysed by glycine hydroxymethyltransferase: CY96_25690.
Step 2: 5,10-Methylenetetrahydrofolate <=> 5,10-Methenyltetrahydrofolate. 5,10-Methylenetetrahydrofolate + NADP+ <=> 5,10-Methenyltetrahydrofolate + NADPH (R01220, EC 1.5.1.5). Catalysed by methylenetetrahydrofolate dehydrogenase (NADP+) / methenyltetrahydrofolate cyclohydrolase: CY96_20090.
Step 3: 5,10-Methenyltetrahydrofolate <=> 10-Formyltetrahydrofolate. 5,10-Methenyltetrahydrofolate + H2O <=> 10-Formyltetrahydrofolate + H+ (R01655, EC 3.5.4.9). Catalysed by methylenetetrahydrofolate dehydrogenase (NADP+) / methenyltetrahydrofolate cyclohydrolase: CY96_20090.
Step 4: 10-Formyltetrahydrofolate <=> Tetrahydrofolate. Tetrahydrofolate + Formate + ATP <=> ADP + Orthophosphate + 10-Formyltetrahydrofolate (R00943, EC 6.3.4.3). Catalysed by formate--tetrahydrofolate ligase: CY96_09635.

[Further reactions]
5-Methyltetrahydrofolate <=> Tetrahydrofolate. 5-Methyltetrahydrofolate + L-Homocysteine <=> Tetrahydrofolate + L-Methionine (R00946, EC 2.1.1.13). Catalysed by 5-methyltetrahydrofolate--homocysteine methyltransferase: CY96_20445; methionine synthase / methylenetetrahydrofolate reductase (NADH): CY96_20450.
Tetrahydrofolate <=> 5,10-Methylenetetrahydrofolate. [Protein]-S8-aminomethyldihydrolipoyllysine + Tetrahydrofolate <=> Dihydrolipoylprotein + 5,10-Methylenetetrahydrofolate + Ammonia (R04125, EC 2.1.2.10). Catalysed by glycine cleavage system T protein (aminomethyltransferase): CY96_20315.
5,10-Methylenetetrahydrofolate <=> Dihydrofolate. dUMP + 5,10-Methylenetetrahydrofolate <=> Dihydrofolate + dTMP (R02101, EC 2.1.1.45). Catalysed by thymidylate synthase: CY96_10085.
Dihydrofolate <=> Tetrahydrofolate. Tetrahydrofolate + NAD+ <=> Dihydrofolate + NADH + H+ (R00936, EC 1.5.1.3). Catalysed by dihydrofolate reductase: CY96_10090.
Dihydrofolate <=> Tetrahydrofolate. Tetrahydrofolate + NADP+ <=> Dihydrofolate + NADPH + H+ (R00939, EC 1.5.1.3). Catalysed by dihydrofolate reductase: CY96_10090.
5,10-Methylenetetrahydrofolate => 5-Methyltetrahydrofolate. 5-Methyltetrahydrofolate + NAD+ <=> 5,10-Methylenetetrahydrofolate + NADH + H+ (R07168, EC 1.5.1.54). Catalysed by methionine synthase / methylenetetrahydrofolate reductase (NADH): CY96_20450.
5,10-Methenyltetrahydrofolate => Folinic acid. Folinic acid <=> 5,10-Methenyltetrahydrofolate + H2O (R02300, EC 2.1.2.10). Catalysed by glycine cleavage system T protein (aminomethyltransferase): CY96_20315.
Folinic acid => 5,10-Methenyltetrahydrofolate. ATP + Folinic acid + H+ <=> ADP + Orthophosphate + 5,10-Methenyltetrahydrofolate (R02301, EC 6.3.3.2). Catalysed by 5-formyltetrahydrofolate cyclo-ligase: CY96_20505.
5,10-Methenyltetrahydrofolate => Tetrahydrofolate. 5'-Phosphoribosylglycinamide + 5,10-Methenyltetrahydrofolate + H2O <=> 5'-Phosphoribosyl-N-formylglycinamide + Tetrahydrofolate (R04326, EC 2.1.2.2). Catalysed by phosphoribosylglycinamide formyltransferase 1: CY96_00825.
10-Formyltetrahydrofolate => Tetrahydrofolate. L-Methionyl-tRNA + 10-Formyltetrahydrofolate <=> Tetrahydrofolate + N-Formylmethionyl-tRNA (R03940, EC 2.1.2.9). Catalysed by methionyl-tRNA formyltransferase: CY96_18410.
10-Formyltetrahydrofolate <=> Tetrahydrofolate. 10-Formyltetrahydrofolate + 5'-Phosphoribosylglycinamide <=> Tetrahydrofolate + 5'-Phosphoribosyl-N-formylglycinamide (R04325, EC 2.1.2.2). Catalysed by phosphoribosylglycinamide formyltransferase 1: CY96_00825.
10-Formyltetrahydrofolate <=> Tetrahydrofolate. 10-Formyltetrahydrofolate + 1-(5'-Phosphoribosyl)-5-amino-4-imidazolecarboxamide <=> Tetrahydrofolate + 1-(5'-Phosphoribosyl)-5-formamido-4-imidazolecarboxamide (R04560, EC 2.1.2.3). Catalysed by phosphoribosylaminoimidazolecarboxamide formyltransferase / IMP cyclohydrolase: purH (CY96_00830).
Folate => Tetrahydrofolate. Tetrahydrofolate + 2 NAD+ <=> Folate + 2 NADH + 2 H+ (R00937, EC 1.5.1.3). Catalysed by dihydrofolate reductase: CY96_10090.
Folate => Tetrahydrofolate. Tetrahydrofolate + 2 NADP+ <=> Folate + 2 NADPH + 2 H+ (R00940, EC 1.5.1.3). Catalysed by dihydrofolate reductase: CY96_10090.
Folate <=> Dihydrofolate. Dihydrofolate + NAD+ <=> Folate + NADH + H+ (R02235, EC 1.5.1.3). Catalysed by dihydrofolate reductase: CY96_10090.
Folate <=> Dihydrofolate. Dihydrofolate + NADP+ <=> Folate + NADPH + H+ (R02236, EC 1.5.1.3). Catalysed by dihydrofolate reductase: CY96_10090.

Name of this pathway: One carbon pool by folate - Bacillus bombysepticus
KEGG pathway bby00670
Class: Metabolism > Metabolism of cofactors and vitamins

[Modules complete in this genome]
Tetrahydrofolate biosynthesis, GTP => THF (M00126)
C1-unit interconversion, prokaryotes (M00140)
Glycine cleavage system (M00621)
